L-arginine degradation X (arginine monooxygenase pathway) in Minicystis rosea
Subsystem of Minicystis-rosea (paromita98/RECONSTRUCTION-OF-GENOME-SCALE-METABOLIC-MODEL), a genome-scale metabolic model of Minicystis rosea. It holds 9 reactions and 1 gene.

- H2O + Acetamide -> NH3 + Acetate in the cytosol. Acetamide amidohydrolase (EC 3.5.1.4), no gene assigned.
- O2 + L-Arginine -> CO2 + H2O + 4-Guanidinobutanamide in the cytosol. L-Arginine:oxygen 2-oxidoreductase (decarboxylating) (EC 1.13.12.1), encoded by NZ_CP016211_1_184068_185981.
- H2O + 4-Guanidinobutanamide -> NH3 + 4-Guanidinobutanoate in the cytosol. 4-Guanidinobutanamide amidohydrolase (EC 3.5.1.4), no gene assigned.
- H2O + 4-Guanidinobutanoate -> Urea + GABA in the cytosol. 4-Guanidinobutanoate amidinohydrolase (EC 3.5.3.7), no gene assigned.
- H+ + H2O + 2-Phenylacetamide -> NH3 + PACT in the cytosol. 2-phenylacetamide amidohydrolase (EC 3.5.1.4), no gene assigned.
- H2O + Indole-3-acetamide -> NH3 + Indoleacetate in the cytosol. Indole-3-acetamide amidohydrolase (EC 3.5.1.4), no gene assigned.
- H2O + Acrylamide -> NH3 + Acrylate in the cytosol. AMID5 (EC 3.5.1.4), no gene assigned.
- H2O + Benzamide -> NH3 + Benzoate in the cytosol. Acylamide aminohydrolase (EC 3.5.1.4), no gene assigned.
- H2O + Monocarboxylic acid amide -> NH3 + Carboxylic acid in the cytosol. Monocarboxylic acid amide amidohydrolase (EC 3.5.1.4), no gene assigned.